EMBL GEMs Flavisolibacter ginsengisoli DSM 18119: Exchange and demand reactions
Organism: Flavisolibacter ginsengisoli DSM 18119
153 reactions.

Boundary reactions, extracellular space, both ways: D-Glucose; H2O; 1,4-alpha-D-glucan; H+; 2-Phosphoglycolate; L-Leucine; 3-Methylbutanoic acid; Chloride; 5-Dehydro-D-gluconate; Dextrin; L-Arabinose; 4-Aminobutanoate; Acetaldehyde; Acetate; N-Acetylneuraminate; Phosphate; Adenosine; Inosine; Ammonium; 2-Oxoglutarate; L-Malate; D-Alanyl-D-alanine; L-Asparagine; L-Arginine; Allantoin; Cys-Gly; Maltose; Amylose (n=300 repeat units, alpha-1,4-glc); D Arabinose; Fe3+; Ornithine; L-Aspartate; Arsenite; Arsenate; Potassium; L-Proline; Cellobiose; Methanol; Butyrate (n-C4:0); Benzoate; Calcium; Cellulose (n=4 repeating units); Choline sulfate; Magnesium; Mn2+; Co2+; Zinc; Succinate; Formate; CO2; Cu2+; Cu+; O2; L-Glutamate; Cytidine; Deoxyadenosine; Deoxyinosine; Deoxycytidine; Deoxyguanosine; Deoxyuridine; Celluose (n=500 repeating units, beta-1,4 glc); Phosphoethanolamine KDO(2)-lipid (A); D-Galacturonate; Ethanolamine; Ethanol; H2; Fe2+; Fe-enterobactin; Formamide; D-Fructose; Fumarate; D-Glucose 1-phosphate; Sn-Glycero-3-phosphoethanolamine; Alpha-D-Galactose 1-phosphate; D-Galactose; Galactomannan(n=4 repeat units mannose, alpha-1,4 man); Galactomannan (n=600 repeat units mannose, alpha-1,4 man); Galactomannan(n=6 repeat units mannose, alpha-1,4 man); Galactitol; Reduced glutathione; D-Gluconate; Glucomannan (n=4 repeat units, glc beta-1,4 man); Glucomannan (n=600 repeat units, glc beta-1,4 man); Glucomannan (n=6 repeat units, glc beta-1,4 man); D Gluconate; D-Glucuronate; Beta-1,3/1,4-glucan (Barley, n=1500, Glc beta1->3,4 Glc); Beta-1,3/1,4-glucan (Barley, n=6, Glc beta1->3,4 Glc); Beta-1,3/1,4-glucan (Barley, n=4, Glc beta1->3,4 Glc); Glycerol 3-phosphate; D-Glyceraldehyde; Glycine betaine; Glycogen (n=1500 repeat units) (glc alpha 1,4/6 glc); Glycerol; 4-Amino-4-deoxy-L-arabinose modified core oligosaccharide lipid A (G. metallireducens, variant 1); 4-Amino-4-deoxy-L-arabinose modified core oligosaccharide lipid A (G. metallireducens, variant 2); Guanosine; Oxidized glutathione; Hydrogen peroxide; Guanine; Hydrogen sulfide; 4-Hydroxyphenylacetate; Hypoxanthine; Taurine; L-Idonate; L-Isoleucine; Indole; Myo-Inositol; KDO(2)-lipid IV(A); Lactose; L-Lactate; Laminaribiose; Laminarin (n=30 repeat units, beta -1,3 glc); Undecaprenyl diphosphate; Nitrous oxide; NMN; Nitrite; N Ribosylnicotinamide C11H15N2O5; Nitrate; Nitric oxide; Uridine; Undecaprenyl diphosphate galactose-rhamnose-mannose-abequose-acetyl; Phenylacetic acid; Propionate (n-C3:0); Putrescine; Pyridoxine; Pyruvate; Sulfate; L-Valine; Raffinose; Ribitol; Spermidine; Urea; Salmochelin-S4; Sulfur; D-Tagatose; D-tartrate; Tetrathionate; Thiamin; Thymidine; Toluene; Trehalose; Thiosulfate; Undecaprenyl phosphate; Xanthosine; Xylan (4 backbone units, 1 glcur side chain); Xylotriose; D-Xylose; Xylobiose.
Boundary reactions, cytosol, leaves the system: 5'-deoxyribose; Heme O; Lipoate (protein bound); Siroheme.